A KEGG organism pathway
Organism: Runella sp. SP2 (Prokaryotes > Bacteria > Bacteroidota > Runella)
Derived from the reference map by orthology, which does not show that the pathway is active here.

## Reaction sequence 1
(1) D-Galacturonate <=> D-Tagaturonate (R01983, EC 5.3.1.12). Catalysed by glucuronate isomerase: DTQ70_21360.
(2) D-Tagaturonate => D-Altronate. D-Altronate + NAD+ <=> D-Tagaturonate + NADH + H+ (R02555, EC 1.1.1.58). Catalysed by tagaturonate reductase: DTQ70_21355, DTQ70_24885.
(3) D-Altronate => 2-Dehydro-3-deoxy-D-gluconate. D-Altronate <=> 2-Dehydro-3-deoxy-D-gluconate + H2O (R01540, EC 4.2.1.7). Catalysed by altronate hydrolase: DTQ70_29295.
(4) 2-Dehydro-3-deoxy-D-gluconate <=> 2-Dehydro-3-deoxy-6-phospho-D-gluconate. ATP + 2-Dehydro-3-deoxy-D-gluconate <=> ADP + 2-Dehydro-3-deoxy-6-phospho-D-gluconate (R01541, EC 2.7.1.45). Catalysed by 2-dehydro-3-deoxygluconokinase: DTQ70_07290, DTQ70_21365.
(5) 2-Dehydro-3-deoxy-6-phospho-D-gluconate <=> Pyruvate + D-Glyceraldehyde 3-phosphate. 2-Dehydro-3-deoxy-6-phospho-D-gluconate <=> D-Glyceraldehyde 3-phosphate + Pyruvate (R05605, EC 4.1.2.14). Catalysed by 2-dehydro-3-deoxyphosphogluconate aldolase / (4S)-4-hydroxy-2-oxoglutarate aldolase: eda (DTQ70_21370), DTQ70_25145.

## Reaction sequence 2 (genes listed for only part of it)
(1) D-Glucose 1-phosphate => UDP-glucose. UTP + D-Glucose 1-phosphate <=> Diphosphate + UDP-glucose (R00289, EC 2.7.7.9). Catalysed by UTP--glucose-1-phosphate uridylyltransferase: galU (DTQ70_18630).
(2) UDP-glucose <=> UDP-glucuronate. UDP-glucose + H2O + 2 NAD+ <=> UDP-glucuronate + 2 NADH + 2 H+ (R00286, EC 1.1.1.22). Catalysed by UDPglucose 6-dehydrogenase: DTQ70_05055.
(3) UDP-glucuronate <=> beta-D-Glucuronoside. Reaction R01383. No gene is listed for this step.
(4) beta-D-Glucuronoside => D-Glucuronate. H2O + beta-D-Glucuronoside <=> D-Glucuronate + Alcohol (R01478, EC 3.2.1.31). Catalysed by beta-glucuronidase: DTQ70_20825.
(5) D-Glucuronate <=> L-Gulonate. L-Gulonate + NADP+ <=> D-Glucuronate + NADPH + H+ (R01481, EC 1.1.1.2). Catalysed by alcohol dehydrogenase (NADP+): DTQ70_24815.
(6) L-Gulonate => L-Gulono-1,4-lactone. L-Gulono-1,4-lactone + H2O <=> L-Gulonate (R02933, EC 3.1.1.17). Catalysed by gluconolactonase: DTQ70_07560, DTQ70_12065, DTQ70_13375, DTQ70_28785.
(7) L-Gulono-1,4-lactone => Ascorbate. Reaction R03184 then R00647 or R10053. No gene is listed for this step.

## Further reactions
* D-Xylulose <=> D-Xylulose 5-phosphate. ATP + D-Xylulose <=> ADP + D-Xylulose 5-phosphate (R01639, EC 2.7.1.17). Catalysed by xylulokinase: DTQ70_22080.
* Pectin => Pectate. Pectin + n H2O <=> n Methanol + Pectate (R02362, EC 3.1.1.11). Catalysed by pectinesterase: DTQ70_21470, DTQ70_11380.
* D-Glucuronate <=> D-Fructuronate (R01482, EC 5.3.1.12). Catalysed by glucuronate isomerase: DTQ70_21360.
* D-Mannonate <=> 2-Dehydro-3-deoxy-D-gluconate. D-Mannonate <=> 2-Dehydro-3-deoxy-D-gluconate + H2O (R05606, EC 4.2.1.8). Catalysed by mannonate dehydratase: DTQ70_10870, uxuA (DTQ70_15495), uxuA (DTQ70_06220).
* D-Glucuronate <=> D-Glucuronate 1-phosphate. ATP + D-Glucuronate <=> ADP + D-Glucuronate 1-phosphate (R01476, EC 2.7.1.43). Catalysed by glucuronokinase: DTQ70_14515.
* 3-Dehydro-L-gulonate <=> (4R,5S)-4,5,6-Trihydroxy-2,3-dioxohexanoate. 3-Dehydro-L-gulonate + NAD+ <=> (4R,5S)-4,5,6-Trihydroxy-2,3-dioxohexanoate + NADH + H+ (R02637, EC 1.1.1.130). Catalysed by 3-dehydro-L-gulonate 2-dehydrogenase: DTQ70_01990.
* 3-Dehydro-L-gulonate <=> (4R,5S)-4,5,6-Trihydroxy-2,3-dioxohexanoate. 3-Dehydro-L-gulonate + NADP+ <=> (4R,5S)-4,5,6-Trihydroxy-2,3-dioxohexanoate + NADPH + H+ (R02639, EC 1.1.1.130). Catalysed by 3-dehydro-L-gulonate 2-dehydrogenase: DTQ70_01990.
* L-Xylulose <=> L-Lyxose (R01906, EC 5.3.1.-). Catalysed by L-rhamnose isomerase / sugar isomerase: DTQ70_25390.
* 2-Dehydro-3-deoxy-D-xylonate => 2,5-Dioxopentanoate. 2-Dehydro-3-deoxy-D-xylonate <=> 2,5-Dioxopentanoate + H2O (R09186, EC 4.2.1.141). Catalysed by 2-dehydro-3-deoxy-D-arabinonate dehydratase: DTQ70_27775.
* 2,5-Dioxopentanoate => 2-Oxoglutarate. 2,5-Dioxopentanoate + NADP+ + H2O <=> 2-Oxoglutarate + NADPH + H+ (R00264, EC 1.2.1.26). Catalysed by 2,5-dioxopentanoate dehydrogenase: DTQ70_13910.
* D-Xylose <=> D-Xylulose (R01432, EC 5.3.1.5). Catalysed by xylose isomerase: xylA (DTQ70_27770).
* Xylitol => D-Xylose. Xylitol + Oxygen <=> D-Xylose + Hydrogen peroxide (R07152, EC 1.1.3.41). Catalysed by alditol oxidase: DTQ70_04755.
* 5-Dehydro-4-deoxy-D-glucuronate <=> (4S)-4,6-Dihydroxy-2,5-dioxohexanoate (R04383, EC 5.3.1.17). Catalysed by 4-deoxy-L-threo-5-hexosulose-uronate ketol-isomerase: DTQ70_21490, DTQ70_25355.
* 4-Deoxy-L-threo-hex-4-enopyranuronate <=> 5-Dehydro-4-deoxy-D-glucuronate (R13196, EC 4.2.99.25). Catalysed by unsaturated pyranuronate lyase: DTQ70_21345, DTQ70_11530.
* 2-Dehydro-3-deoxy-D-gluconate <=> (4S)-4,6-Dihydroxy-2,5-dioxohexanoate. 2-Dehydro-3-deoxy-D-gluconate + NAD+ <=> (4S)-4,6-Dihydroxy-2,5-dioxohexanoate + NADH + H+ (R01542, EC 1.1.1.127). Catalysed by 2-dehydro-3-deoxy-D-gluconate 5-dehydrogenase: kduD (DTQ70_21495).
* D-Ribulose 5-phosphate <=> D-Xylulose 5-phosphate (R01529, EC 5.1.3.1). Catalysed by ribulose-phosphate 3-epimerase: DTQ70_08885.
* D-Ribulose <=> D-Ribulose 5-phosphate. ATP + D-Ribulose <=> ADP + D-Ribulose 5-phosphate (R01526, EC 2.7.1.16). Catalysed by L-ribulokinase: DTQ70_19780.
* L-Arabinose <=> L-Ribulose (R01761, EC 5.3.1.4). Catalysed by L-arabinose isomerase: DTQ70_19785.
* L-Ribulose <=> L-Ribulose 5-phosphate. ATP + L-Ribulose <=> ADP + L-Ribulose 5-phosphate (R02439, EC 2.7.1.16). Catalysed by L-ribulokinase: DTQ70_19780.
* L-Ribulose 5-phosphate <=> L-Xylulose 5-phosphate (R03244, EC 5.1.3.22). Catalysed by L-ribulose-5-phosphate 3-epimerase: DTQ70_03575, DTQ70_06290, DTQ70_18145.
* L-Ribulose 5-phosphate <=> D-Xylulose 5-phosphate (R05850, EC 5.1.3.4). Catalysed by L-ribulose-5-phosphate 4-epimerase: DTQ70_19790.

## Compounds on the reference map, across all species
Pyruvate; 2-Oxoglutarate; UDP-glucose; D-Glucose 1-phosphate; Glycerone phosphate; Glycerol; UDP-glucuronate; D-Xylose; D-Glucuronate; D-Ribulose 5-phosphate; 2-Dehydro-3-deoxy-D-gluconate; D-Arabinose; D-Xylulose 5-phosphate; L-Arabinose; Glycolaldehyde; D-Ribulose; D-Xylulose; L-Xylulose; D-Galacturonate; Xylitol; 2,5-Dioxopentanoate; Pectate; Ribitol; D-Lyxose; D-Xylonate; L-Ribulose; D-Mannonate; L-Arabitol; D-Tagaturonate; 3-Dehydro-L-gulonate; Pectin; CDP-ribitol; L-Gulonate; D-Altronate; D-Fructuronate; D-Ribitol 5-phosphate; L-Ribulose 5-phosphate; L-Lyxose; D-Arabitol; D-Xylonolactone; Digalacturonate; L-Glyceraldehyde; D-Xylono-1,4-lactone; beta-D-Glucuronoside; L-Xylulose 5-phosphate; 2-Dehydro-3-deoxy-D-xylonate; 5-Dehydro-4-deoxy-D-glucuronate; (4S)-4,6-Dihydroxy-2,5-dioxohexanoate; (4R,5S)-4,5,6-Trihydroxy-2,3-dioxohexanoate; D-Glucuronate 1-phosphate; L-Xylonate; L-Lyxonate; 4-(4-Deoxy-alpha-D-gluc-4-enuronosyl)-D-galacturonate; L-Xylulose 1-phosphate; 3-Dehydro-L-gulonate 6-phosphate; L-Galactonate; 2-Dehydro-3-deoxy-L-galactonate; D-Ribulose 1-phosphate; 4-Deoxy-L-threo-hex-4-enopyranuronate

This pathway is Pentose and glucuronate interconversions - Runella sp. SP2.
KEGG pathway rup00040
Class: Metabolism > Carbohydrate metabolism

## Modules complete in this genome
* Galacturonate degradation, bacteria, galacturonate => pyruvate + glyceraldehyde-3P (M00631)

## Related pathways
* Glycolysis / Gluconeogenesis; Citrate cycle (TCA cycle); Pentose phosphate pathway; Galactose metabolism; Ascorbate and aldarate metabolism; Starch and sucrose metabolism; Amino sugar and nucleotide sugar metabolism; Glycerolipid metabolism; Inositol phosphate metabolism; Riboflavin metabolism
